A KEGG organism pathway
Organism: Sinocyclocheilus grahami (golden-line barbel) (Eukaryotes > Animals > Fishes > Cypriniformes)
Derived from the reference map by orthology, which does not show that the pathway is active here.

Reactions
3-Methyl-2-oxobutanoic acid => L-Valine. L-Valine + 2-Oxoglutarate <=> 3-Methyl-2-oxobutanoic acid + L-Glutamate (R01214, EC 2.6.1.42). Catalysed by branched-chain amino acid aminotransferase: 107551165, 107587341, 107590116, bcat2 (107561362).
(S)-3-Methyl-2-oxopentanoic acid => L-Isoleucine. L-Isoleucine + 2-Oxoglutarate <=> (S)-3-Methyl-2-oxopentanoic acid + L-Glutamate (R02199, EC 2.6.1.42). Catalysed by branched-chain amino acid aminotransferase: 107551165, 107587341, 107590116, bcat2.
L-Threonine => 2-Oxobutanoate. L-Threonine <=> 2-Oxobutanoate + Ammonia (R00996, EC 4.3.1.19). Catalysed by threonine dehydratase: 107570737; L-serine/L-threonine ammonia-lyase: 107564965, 107583668.
L-Leucine <=> 4-Methyl-2-oxopentanoate. L-Leucine + 2-Oxoglutarate <=> 4-Methyl-2-oxopentanoate + L-Glutamate (R01090, EC 2.6.1.42). Catalysed by branched-chain amino acid aminotransferase: 107551165, 107587341, 107590116, bcat2.

Compounds on the reference map, across all species
Pyruvate; Acetyl-CoA; 2-Oxobutanoate; L-Leucine; 3-Methyl-2-oxobutanoic acid; L-Valine; L-Threonine; 4-Methyl-2-oxopentanoate; L-Isoleucine; (S)-3-Methyl-2-oxopentanoic acid; 2-Methylmaleate; alpha-Isopropylmalate; (R)-2-Methylmalate; 2-Isopropylmaleate; 3-Hydroxy-3-methyl-2-oxobutanoic acid; (2S)-2-Isopropyl-3-oxosuccinate; (R)-2,3-Dihydroxy-3-methylbutanoate; (2R,3S)-3-Isopropylmalate; (S)-2-Aceto-2-hydroxybutanoate; (R)-2,3-Dihydroxy-3-methylpentanoate; (S)-2-Acetolactate; D-erythro-3-Methylmalate; (R)-3-Hydroxy-3-methyl-2-oxopentanoate

This pathway is Valine, leucine and isoleucine biosynthesis - Sinocyclocheilus grahami (golden-line barbel).
KEGG pathway sgh00290
Class: Metabolism > Amino acid metabolism

Related pathways
Glycine, serine and threonine metabolism; Valine, leucine and isoleucine degradation; Pyruvate metabolism
